Aminoacyl-tRNA synthetases in Desulfococcus multivorans DSM 2059

Genome GCF_002009335.2 (Thermodesulfobacteriota); 23 of 26 orthologous groups present.

- AlaS, Alanyl-tRNA synthetase (COG0013; EC 6.1.1.7): B2D07_RS04925 (WP_020876954.1, 874 aa)
  tRNA(Ala) + L-alanine + ATP = L-alanyl-tRNA(Ala) + AMP + diphosphate
- AsnS, Aspartyl/asparaginyl-tRNA synthetase (COG0017; EC 6.1.1.22): B2D07_RS19630 (WP_020875353.1, 460 aa)
  tRNA(Asn) + L-asparagine + ATP = L-asparaginyl-tRNA(Asn) + AMP + diphosphate + H(+)
- ArgS, Arginyl-tRNA synthetase (COG0018; EC 6.1.1.19): B2D07_RS01495 (WP_040414740.1, 554 aa)
  tRNA(Arg) + L-arginine + ATP = L-arginyl-tRNA(Arg) + AMP + diphosphate
- AspS, Aspartyl-tRNA synthetase (COG0173; EC 6.1.1.12): B2D07_RS04890 (WP_276327571.1, 590 aa), B2D07_RS11285 (WP_020875098.1, 706 aa)
  tRNA(Asp) + L-aspartate + ATP = L-aspartyl-tRNA(Asp) + AMP + diphosphate
- CysS, Cysteinyl-tRNA synthetase (COG0215; EC 6.1.1.16): B2D07_RS07055 (WP_020878315.1, 758 aa), B2D07_RS11085 (WP_020875481.1, 468 aa)
  tRNA(Cys) + L-cysteine + ATP = L-cysteinyl-tRNA(Cys) + AMP + diphosphate
- GatA, Asp-tRNAAsn/Glu-tRNAGln amidotransferase A subunit or related amidase (COG0154; EC 6.3.5.7): B2D07_RS01510 (WP_020875825.1, 487 aa), B2D07_RS11280 (WP_020875097.1, 404 aa)
  L-glutamyl-tRNA(Gln) + L-glutamine + ATP + H2O = L-glutaminyl-tRNA(Gln) + L-glutamate + ADP + phosphate + H(+)
- GatB, Asp-tRNAAsn/Glu-tRNAGln amidotransferase B subunit (COG0064): B2D07_RS11275 (WP_020875096.1, 475 aa), B2D07_RS17580 (WP_020877504.1, 475 aa)
- GatC, Asp-tRNAAsn/Glu-tRNAGln amidotransferase C subunit (COG0721): B2D07_RS01505 (WP_020875824.1, 95 aa), B2D07_RS11285 (WP_020875098.1, 706 aa)
- GlyS, Glycyl-tRNA synthetase beta subunit (COG0751; EC 6.1.1.14): B2D07_RS06015 (WP_020878126.1, 694 aa)
  tRNA(Gly) + glycine + ATP = glycyl-tRNA(Gly) + AMP + diphosphate
- GlyQ, Glycyl-tRNA synthetase alpha subunit (COG0752; EC 6.1.1.14): B2D07_RS06020 (WP_020878125.1, 290 aa)
  tRNA(Gly) + glycine + ATP = glycyl-tRNA(Gly) + AMP + diphosphate
- HisS, Histidyl-tRNA synthetase (COG0124; EC 6.1.1.21): B2D07_RS04895 (WP_020876948.1, 422 aa)
  tRNA(His) + L-histidine + ATP = L-histidyl-tRNA(His) + AMP + diphosphate + H(+)
- IleS, Isoleucyl-tRNA synthetase (COG0060; EC 6.1.1.5): B2D07_RS10165 (WP_020875053.1, 933 aa)
  tRNA(Ile) + L-isoleucine + ATP = L-isoleucyl-tRNA(Ile) + AMP + diphosphate
- LeuS, Leucyl-tRNA synthetase (COG0495; EC 6.1.1.4): B2D07_RS10500 (WP_020878609.1, 863 aa)
  tRNA(Leu) + L-leucine + ATP = L-leucyl-tRNA(Leu) + AMP + diphosphate
- LysU, Lysyl-tRNA synthetase (class II) (COG1190; EC 6.1.1.6): B2D07_RS09325 (WP_020878225.1, 490 aa)
  tRNA(Lys) + L-lysine + ATP = L-lysyl-tRNA(Lys) + AMP + diphosphate
- MetG, Methionyl-tRNA synthetase (COG0143; EC 6.1.1.10): B2D07_RS07100 (WP_020878324.1, 649 aa)
  tRNA(Met) + L-methionine + ATP = L-methionyl-tRNA(Met) + AMP + diphosphate
- PheS, Phenylalanyl-tRNA synthetase alpha subunit (COG0016; EC 6.1.1.20): B2D07_RS19185 (WP_020875359.1, 335 aa)
  tRNA(Phe) + L-phenylalanine + ATP = L-phenylalanyl-tRNA(Phe) + AMP + diphosphate + H(+)
- PheT, Phenylalanyl-tRNA synthetase beta subunit (COG0072; EC 6.1.1.20): B2D07_RS19190 (WP_020875358.1, 805 aa)
  tRNA(Phe) + L-phenylalanine + ATP = L-phenylalanyl-tRNA(Phe) + AMP + diphosphate + H(+)
- ProS, Prolyl-tRNA synthetase (COG0442; EC 6.1.1.15): B2D07_RS07560 (WP_020875982.1, 506 aa)
  tRNA(Pro) + L-proline + ATP = L-prolyl-tRNA(Pro) + AMP + diphosphate
- SerS, Seryl-tRNA synthetase (COG0172; EC 6.1.1.11): B2D07_RS05195 (WP_020877005.1, 426 aa)
  (1) tRNA(Ser) + L-serine + ATP = L-seryl-tRNA(Ser) + AMP + diphosphate + H(+). (2) tRNA(Sec) + L-serine + ATP = L-seryl-tRNA(Sec) + AMP + diphosphate + H(+)
- TrpS, Tryptophanyl-tRNA synthetase (COG0180; EC 6.1.1.2): B2D07_RS14455 (WP_020877928.1, 328 aa)
  tRNA(Trp) + L-tryptophan + ATP = L-tryptophyl-tRNA(Trp) + AMP + diphosphate + H(+)
- TyrS, Tyrosyl-tRNA synthetase (COG0162; EC 6.1.1.1): B2D07_RS05900 (WP_020877146.1, 428 aa)
  tRNA(Tyr) + L-tyrosine + ATP = L-tyrosyl-tRNA(Tyr) + AMP + diphosphate + H(+)
- ThrS, Threonyl-tRNA synthetase (COG0441; EC 6.1.1.3): B2D07_RS16965 (WP_020878108.1, 638 aa)
  tRNA(Thr) + L-threonine + ATP = L-threonyl-tRNA(Thr) + AMP + diphosphate + H(+)
- ValS, Valyl-tRNA synthetase (COG0525; EC 6.1.1.9): B2D07_RS19285 (WP_020878353.1, 888 aa)
  tRNA(Val) + L-valine + ATP = L-valyl-tRNA(Val) + AMP + diphosphate
Not found in this genome: GRS1 (COG0423), LysS (COG1384), SepRS (COG2024)
